UDP-N-acetyl-alpha-D-glucosamine biosynthesis in Ampelomyces quisqualis

Class: Nucleotide-sugar biosynthesis. Proteins placed by automatic annotation (unreviewed entries).

Sub-pathway: N-acetyl-alpha-D-glucosamine 1-phosphate from alpha-D-glucosamine 6-phosphate (route I)
Step 1 of 2: glucosamine-phosphate N-acetyltransferase (EC 2.3.1.4). Genes: BDU57DRAFT_517164 (A0A6A5QPT2)
  D-glucosamine 6-phosphate + acetyl-CoA = N-acetyl-D-glucosamine 6-phosphate + CoA + H(+) [RHEA:10292]
Step 2 of 2: phosphoacetylglucosamine mutase (EC 5.4.2.3). Genes: BDU57DRAFT_509469 (A0A6A5R1E2)
  N-acetyl-alpha-D-glucosamine 1-phosphate = N-acetyl-D-glucosamine 6-phosphate [RHEA:23804]

Sub-pathway: alpha-D-glucosamine 6-phosphate from D-fructose 6-phosphate
Step 1 of 1: glutamine--fructose-6-phosphate transaminase (isomerizing) (EC 2.6.1.16). Genes: BDU57DRAFT_591277 (A0A6A5QYT1)
  D-fructose 6-phosphate + L-glutamine = D-glucosamine 6-phosphate + L-glutamate [RHEA:13237]

Not placed at a step:
Other members. Genes: BDU57DRAFT_302391 (A0A6A5QH81)
